Chondroitin sulfate biosynthesis in Esox lucius

Class: Glycan metabolism. Proteins placed by automatic annotation (unreviewed entries).

Member: protein xylosyltransferase (EC 2.4.2.26). Genes: ENSELUG00000003635.3 (A0A3P8XCA2), XYLT2 (A0A3P8YM62), ENSELUG00000012771.3 (A0A3P9A0K8)
  L-seryl-[protein] + UDP-alpha-D-xylose = 3-O-(beta-D-xylosyl)-L-seryl-[protein] + UDP + H(+) [RHEA:50192]
